Riboflavin biosynthesis in Actinacidiphila alni

Class: Cofactor biosynthesis. Proteins placed by automatic annotation (unreviewed entries).

Sub-pathway: 2-hydroxy-3-oxobutyl phosphate from D-ribulose 5-phosphate
Step 1 of 1: 3,4-dihydroxy-2-butanone-4-phosphate synthase (EC 4.1.99.12); GTP cyclohydrolase II (EC 3.5.4.25). Genes: ribBA (SAMN05216251_104159, A0A1I2C5M9)
  D-ribulose 5-phosphate = (2S)-2-hydroxy-3-oxobutyl phosphate + formate + H(+) [RHEA:18457]
  GTP + 4 H2O = 2,5-diamino-6-hydroxy-4-(5-phosphoribosylamino)-pyrimidine + formate + 2 phosphate + 3 H(+) [RHEA:23704]

Sub-pathway: 5-amino-6-(D-ribitylamino)uracil from GTP
Step 1 of 4: GTP cyclohydrolase II (EC 3.5.4.25). Genes: ribA (SAMN05216251_108160, A0A1I2FYF7)
  GTP + 4 H2O = 2,5-diamino-6-hydroxy-4-(5-phosphoribosylamino)-pyrimidine + formate + 2 phosphate + 3 H(+) [RHEA:23704]
Step 2 of 4: diaminohydroxyphosphoribosylaminopyrimidine deaminase (EC 3.5.4.26); 5-amino-6-(5-phosphoribosylamino)uracil reductase (EC 1.1.1.193). Genes: SAMN05216251_104162 (A0A1I2C640)
  2,5-diamino-6-hydroxy-4-(5-phosphoribosylamino)-pyrimidine + H2O + H(+) = 5-amino-6-(5-phospho-D-ribosylamino)uracil + NH4(+) [RHEA:21868]
  5-amino-6-(5-phospho-D-ribitylamino)uracil + NADP(+) = 5-amino-6-(5-phospho-D-ribosylamino)uracil + NADPH + H(+) [RHEA:17845]

Sub-pathway: riboflavin from 2-hydroxy-3-oxobutyl phosphate and 5-amino-6-(D-ribitylamino)uracil
Step 1 of 2: 6,7-dimethyl-8-ribityllumazine synthase (EC 2.5.1.78). Genes: ribH (SAMN05216251_104158, A0A1I2C5G9)
  (2S)-2-hydroxy-3-oxobutyl phosphate + 5-amino-6-(D-ribitylamino)uracil = 6,7-dimethyl-8-(1-D-ribityl)lumazine + phosphate + 2 H2O + H(+) [RHEA:26152]
